Tricarboxylic acid cycle in Flavobacterium macacae

Class: Carbohydrate metabolism. Proteins placed by automatic annotation (unreviewed entries).

Sub-pathway: (S)-malate from fumarate
Step 1 of 1: fumarate hydratase (EC 4.2.1.2). Genes: fumC (EG849_04075, A0A3P3WKI1)
  (S)-malate = fumarate + H2O [RHEA:12460]

Sub-pathway: oxaloacetate from (S)-malate (quinone route)
Step 1 of 1: malate dehydrogenase (quinone) (EC 1.1.5.4). Genes: mqo (EG849_07225, A0A3P3WEW8)
  (S)-malate + a quinone = a quinol + oxaloacetate [RHEA:46012]

Sub-pathway: isocitrate from oxaloacetate
Step 1 of 2: citrate synthase (unknown stereospecificity) (EC 2.3.3.16); citrate (Si)-synthase (EC 2.3.3.1). Genes: EG849_01815 (A0A3P3WEP1)
  oxaloacetate + acetyl-CoA + H2O = citrate + CoA + H(+) [RHEA:16845]
Step 2 of 2: aconitate hydratase (EC 4.2.1.3). Genes: EG849_10655 (A0A3P3W919)
  citrate = D-threo-isocitrate [RHEA:10336]

Sub-pathway: succinate from succinyl-CoA (ligase route)
Step 1 of 1: succinate--CoA ligase (ADP-forming) (EC 6.2.1.5); succinate--CoA ligase (GDP-forming) (EC 6.2.1.4). Genes: sucD (EG849_03440, A0A3P3WDZ5), sucC (EG849_05220, A0A3P3WH17)
  succinate + ATP + CoA = succinyl-CoA + ADP + phosphate [RHEA:17661]
  GTP + succinate + CoA = succinyl-CoA + GDP + phosphate [RHEA:22120]
